A KEGG organism pathway
Organism: Desulfobacca acetoxidans (Prokaryotes > Bacteria > Thermodesulfobacteriota > Desulfobacca)
The steps and any description are KEGG's general ones. This genome's genes are matched to them by orthology.

## Reaction sequence 1
1) Oxaloacetate + Acetyl-CoA <=> Citrate. Citrate + CoA <=> Acetyl-CoA + H2O + Oxaloacetate (R00351, EC 2.3.3.3). Catalysed by citrate (Re)-synthase: Desac_0563.
2) Citrate <=> Isocitrate. Citrate <=> cis-Aconitate + H2O (R01325, EC 4.2.1.3). Catalysed by aconitate hydratase: Desac_1531. Then: Isocitrate <=> cis-Aconitate + H2O (R01900, EC 4.2.1.3). Catalysed by aconitate hydratase: Desac_1531. Alternatively: Citrate <=> Isocitrate (R01324, EC 4.2.1.3). Catalysed by aconitate hydratase: Desac_1531.
3) Isocitrate => 2-Oxoglutarate. Isocitrate + NADP+ <=> Oxalosuccinate + NADPH + H+ (R01899, EC 1.1.1.42). Catalysed by isocitrate dehydrogenase: Desac_1300. Then: Oxalosuccinate <=> 2-Oxoglutarate + CO2 (R00268, EC 1.1.1.42). Catalysed by isocitrate dehydrogenase: Desac_1300. Alternatively: Isocitrate + NADP+ <=> 2-Oxoglutarate + CO2 + NADPH + H+ (R00267, EC 1.1.1.42). Catalysed by isocitrate dehydrogenase: Desac_1300.

## Reaction sequence 2 (genes listed for only part of it)
1) Pyruvate + Thiamin diphosphate => 2-(alpha-Hydroxyethyl)thiamine diphosphate. Pyruvate + Thiamin diphosphate <=> 2-(alpha-Hydroxyethyl)thiamine diphosphate + CO2 (R00014, EC 1.2.4.1). Catalysed by pyruvate dehydrogenase E1 component subunit alpha: Desac_0253; pyruvate dehydrogenase E1 component subunit beta: Desac_0252.
2) 2-(alpha-Hydroxyethyl)thiamine diphosphate + Enzyme N6-(lipoyl)lysine <=> [Dihydrolipoyllysine-residue acetyltransferase] S-acetyldihydrolipoyllysine + Thiamin diphosphate (R03270, EC 1.2.4.1). Catalysed by pyruvate dehydrogenase E1 component subunit alpha: Desac_0253; pyruvate dehydrogenase E1 component subunit beta: Desac_0252.
3) [Dihydrolipoyllysine-residue acetyltransferase] S-acetyldihydrolipoyllysine <=> Acetyl-CoA + Enzyme N6-(dihydrolipoyl)lysine. Acetyl-CoA + Enzyme N6-(dihydrolipoyl)lysine <=> CoA + [Dihydrolipoyllysine-residue acetyltransferase] S-acetyldihydrolipoyllysine (R02569, EC 2.3.1.12). Catalysed by pyruvate dehydrogenase E2 component (dihydrolipoyllysine-residue acetyltransferase): Desac_2889.
- Alternative to steps 1-3: Pyruvate => Acetyl-CoA. Pyruvate + CoA + NAD+ <=> Acetyl-CoA + CO2 + NADH + H+ (R00209, EC 1.2.1.104). Catalysed by pyruvate dehydrogenase E1 component subunit alpha: Desac_0253; pyruvate dehydrogenase E1 component subunit beta: Desac_0252; pyruvate dehydrogenase E2 component (dihydrolipoyllysine-residue acetyltransferase): Desac_2889. Alternatively: 2 Reduced ferredoxin + Acetyl-CoA + CO2 + 2 H+ <=> 2 Oxidized ferredoxin + Pyruvate + CoA (R01196, EC 1.2.7.1, 1.2.7.11). Catalysed by pyruvate ferredoxin oxidoreductase alpha subunit: Desac_1354; pyruvate ferredoxin oxidoreductase beta subunit: Desac_1353; pyruvate ferredoxin oxidoreductase delta subunit: Desac_1355; pyruvate ferredoxin oxidoreductase gamma subunit: Desac_1356; 2-oxoglutarate/2-oxoacid ferredoxin oxidoreductase subunit alpha: Desac_2166, Desac_1829; 2-oxoglutarate/2-oxoacid ferredoxin oxidoreductase subunit beta: Desac_2167, Desac_2673; pyruvate-ferredoxin/flavodoxin oxidoreductase: Desac_0544. Alternatively: Pyruvate + CoA + Oxidized flavodoxin <=> Acetyl-CoA + CO2 + Reduced flavodoxin (R10866, EC 1.2.8.1). Catalysed by pyruvate-ferredoxin/flavodoxin oxidoreductase: Desac_0544.
4) Enzyme N6-(dihydrolipoyl)lysine <=> Enzyme N6-(lipoyl)lysine. Reaction R07618. No gene is listed for this step.

## Reaction sequence 3 (genes listed for only part of it)
1) Acetyl-CoA + Oxaloacetate <=> Citrate. Reaction R00351 (Desac_0563), as in step 1 of reaction sequence 1.
2) Citrate <=> Isocitrate. Reaction R01325 (Desac_1531), as in step 2 of reaction sequence 1. Then: Reaction R01900 (Desac_1531), as in step 2 of reaction sequence 1. Alternatively: Reaction R01324 (Desac_1531), as in step 2 of reaction sequence 1.
3) Isocitrate => 2-Oxoglutarate. Reaction R01899 (Desac_1300), as in step 3 of reaction sequence 1. Then: Reaction R00268 (Desac_1300), as in step 3 of reaction sequence 1. Alternatively: Reaction R00267 (Desac_1300), as in step 3 of reaction sequence 1.
4) 2-Oxoglutarate + Enzyme N6-(lipoyl)lysine => [Dihydrolipoyllysine-residue succinyltransferase] S-succinyldihydrolipoyllysine. Reaction R00621 then R03316 or R01700. No gene is listed for this step.
5) [Dihydrolipoyllysine-residue succinyltransferase] S-succinyldihydrolipoyllysine <=> Succinyl-CoA + Enzyme N6-(dihydrolipoyl)lysine. Reaction R02570. No gene is listed for this step.
6) Enzyme N6-(dihydrolipoyl)lysine <=> Enzyme N6-(lipoyl)lysine. Reaction R07618. No gene is listed for this step.
- Alternative to steps 4-5: 2-Oxoglutarate <=> Succinyl-CoA. 2 Reduced ferredoxin + Succinyl-CoA + CO2 + 2 H+ <=> 2 Oxidized ferredoxin + 2-Oxoglutarate + CoA (R01197, EC 1.2.7.11, 1.2.7.3). Catalysed by 2-oxoglutarate/2-oxoacid ferredoxin oxidoreductase subunit alpha: Desac_2166, Desac_1829; 2-oxoglutarate/2-oxoacid ferredoxin oxidoreductase subunit beta: Desac_2167, Desac_2673; 2-oxoglutarate ferredoxin oxidoreductase subunit delta: Desac_1830; 2-oxoglutarate ferredoxin oxidoreductase subunit gamma: Desac_2675.
7) Succinyl-CoA <=> Succinate. ATP + Succinate + CoA <=> ADP + Orthophosphate + Succinyl-CoA (R00405, EC 6.2.1.5). Catalysed by succinyl-CoA synthetase alpha subunit: Desac_1870; succinyl-CoA synthetase beta subunit: Desac_1871.
8) Succinate <=> Fumarate. Quinone + Succinate <=> Hydroquinone + Fumarate (R02164, EC 1.3.5.1). Catalysed by succinate dehydrogenase flavoprotein subunit: Desac_0860; succinate dehydrogenase iron-sulfur subunit: Desac_0861; succinate dehydrogenase subunit C: Desac_0859.
9) Fumarate <=> (S)-Malate. (S)-Malate <=> Fumarate + H2O (R01082, EC 4.2.1.2). Catalysed by fumarate hydratase subunit alpha: Desac_1679; fumarate hydratase subunit beta: Desac_1678.
10) (S)-Malate <=> Oxaloacetate. (S)-Malate + NAD+ <=> Oxaloacetate + NADH + H+ (R00342, EC 1.1.1.37). Catalysed by malate dehydrogenase: Desac_0037.

## Further reactions
- Oxaloacetate => Phosphoenolpyruvate. ATP + Oxaloacetate <=> ADP + Phosphoenolpyruvate + CO2 (R00341, EC 4.1.1.49). Catalysed by phosphoenolpyruvate carboxykinase (ATP): Desac_1987.
- Pyruvate => Oxaloacetate. ATP + Pyruvate + HCO3- <=> ADP + Orthophosphate + Oxaloacetate (R00344, EC 6.4.1.1). Catalysed by pyruvate carboxylase subunit A: Desac_1614; pyruvate carboxylase subunit B: Desac_2816, Desac_1615.

## Compounds on the reference map, across all species
Pyruvate; Acetyl-CoA; 2-Oxoglutarate; Oxaloacetate; Succinate; Thiamin diphosphate; Phosphoenolpyruvate; Succinyl-CoA; Fumarate; (S)-Malate; Citrate; Isocitrate; cis-Aconitate; 2-(alpha-Hydroxyethyl)thiamine diphosphate; Oxalosuccinate; 3-Carboxy-1-hydroxypropyl-ThPP; Enzyme N6-(lipoyl)lysine; Enzyme N6-(dihydrolipoyl)lysine; [Dihydrolipoyllysine-residue succinyltransferase] S-succinyldihydrolipoyllysine; [Dihydrolipoyllysine-residue acetyltransferase] S-acetyldihydrolipoyllysine

The pathway described above: Citrate cycle (TCA cycle) - Desulfobacca acetoxidans
KEGG pathway dao00020
Class: Metabolism > Carbohydrate metabolism

The citrate cycle (TCA cycle, Krebs cycle) is an important aerobic pathway for the final steps of the oxidation of carbohydrates and fatty acids. The cycle starts with acetyl-CoA, the activated form of acetate, derived from glycolysis and pyruvate oxidation for carbohydrates and from beta oxidation of fatty acids. The two-carbon acetyl group in acetyl-CoA is transferred to the four-carbon compound of oxaloacetate to form the six-carbon compound of citrate. In a series of reactions two carbons in citrate are oxidized to CO2 and the reaction pathway supplies NADH for use in the oxidative phosphorylation and other metabolic processes. The pathway also supplies important precursor metabolites including 2-oxoglutarate. At the end of the cycle the remaining four-carbon part is transformed back to oxaloacetate. According to the genome sequence data, many organisms seem to lack genes for the full cycle, but contain genes for specific segments.

## Modules complete in this genome
- Citrate cycle, first carbon oxidation, oxaloacetate => 2-oxoglutarate (M00010)
- Gluconeogenesis, oxaloacetate => fructose-6P (M00003)
- Pyruvate oxidation, pyruvate => acetyl-CoA (M00307)

## Related pathways
- Glycolysis / Gluconeogenesis; Ascorbate and aldarate metabolism; Fatty acid biosynthesis; Fatty acid degradation; Oxidative phosphorylation; Arginine biosynthesis; Alanine, aspartate and glutamate metabolism; Valine, leucine and isoleucine degradation; Tyrosine metabolism; D-Amino acid metabolism; Glyoxylate and dicarboxylate metabolism
